# Purine metabolism - Dolichospermum compactum
KEGG pathway dcm00230
Organism: Dolichospermum compactum (Prokaryotes > Bacteria > Cyanobacteriota > Dolichospermum)
Derived from the reference map by orthology, which does not show that the pathway is active here.
Only part of this genome's gene assignments is listed here.
Class: Metabolism > Nucleotide metabolism

De novo purine biosynthesis, PRPP + glutamine => IMP (module M00048, complete in this genome)
Step 1: 5-Phospho-alpha-D-ribose 1-diphosphate + L-Glutamine => 5-Phosphoribosylamine. 5-Phosphoribosylamine + Diphosphate + L-Glutamate <=> L-Glutamine + 5-Phospho-alpha-D-ribose 1-diphosphate + H2O (R01072, EC 2.4.2.14). Catalysed by amidophosphoribosyltransferase: NIES806_04490.
Step 2: 5-Phosphoribosylamine => 5'-Phosphoribosylglycinamide. ATP + 5-Phosphoribosylamine + Glycine <=> ADP + Orthophosphate + 5'-Phosphoribosylglycinamide (R04144, EC 6.3.4.13). Catalysed by phosphoribosylamine---glycine ligase: NIES806_20140.
Step 3: 5'-Phosphoribosylglycinamide => 5'-Phosphoribosyl-N-formylglycinamide. 10-Formyltetrahydrofolate + 5'-Phosphoribosylglycinamide <=> Tetrahydrofolate + 5'-Phosphoribosyl-N-formylglycinamide (R04325, EC 2.1.2.2). Catalysed by phosphoribosylglycinamide formyltransferase 1: NIES806_32650. Alternatively: Formate + ATP + 5'-Phosphoribosylglycinamide <=> ADP + Orthophosphate + 5'-Phosphoribosyl-N-formylglycinamide (R06974, EC 6.3.1.21). Catalysed by phosphoribosylglycinamide formyltransferase 2: NIES806_22730.
Step 4: 5'-Phosphoribosyl-N-formylglycinamide => 2-(Formamido)-N1-(5'-phosphoribosyl)acetamidine. ATP + 5'-Phosphoribosyl-N-formylglycinamide + L-Glutamine + H2O <=> ADP + Orthophosphate + 2-(Formamido)-N1-(5'-phosphoribosyl)acetamidine + L-Glutamate (R04463, EC 6.3.5.3). Catalysed by phosphoribosylformylglycinamidine synthase subunit PurS: NIES806_17170; phosphoribosylformylglycinamidine synthase subunit PurQ / glutaminase: NIES806_17180; phosphoribosylformylglycinamidine synthase subunit PurL: NIES806_04500.
Step 5: 2-(Formamido)-N1-(5'-phosphoribosyl)acetamidine => Aminoimidazole ribotide. ATP + 2-(Formamido)-N1-(5'-phosphoribosyl)acetamidine <=> ADP + Orthophosphate + Aminoimidazole ribotide (R04208, EC 6.3.3.1). Catalysed by phosphoribosylformylglycinamidine cyclo-ligase: NIES806_42080.
Step 6: Aminoimidazole ribotide => 5-Carboxyamino-1-(5-phospho-D-ribosyl)imidazole. ATP + Aminoimidazole ribotide + HCO3- <=> ADP + Orthophosphate + 5-Carboxyamino-1-(5-phospho-D-ribosyl)imidazole (R07404, EC 6.3.4.18). Catalysed by 5-(carboxyamino)imidazole ribonucleotide synthase: NIES806_44950.
Step 7: 5-Carboxyamino-1-(5-phospho-D-ribosyl)imidazole <=> 1-(5-Phospho-D-ribosyl)-5-amino-4-imidazolecarboxylate (R07405, EC 5.4.99.18). Catalysed by 5-(carboxyamino)imidazole ribonucleotide mutase: NIES806_01740.
Step 8: 1-(5-Phospho-D-ribosyl)-5-amino-4-imidazolecarboxylate <=> 1-(5'-Phosphoribosyl)-5-amino-4-(N-succinocarboxamide)-imidazole. ATP + 1-(5-Phospho-D-ribosyl)-5-amino-4-imidazolecarboxylate + L-Aspartate <=> ADP + Orthophosphate + 1-(5'-Phosphoribosyl)-5-amino-4-(N-succinocarboxamide)-imidazole (R04591, EC 6.3.2.6). Catalysed by phosphoribosylaminoimidazole-succinocarboxamide synthase: NIES806_13720.
Step 9: 1-(5'-Phosphoribosyl)-5-amino-4-(N-succinocarboxamide)-imidazole <=> 1-(5'-Phosphoribosyl)-5-amino-4-imidazolecarboxamide. 1-(5'-Phosphoribosyl)-5-amino-4-(N-succinocarboxamide)-imidazole <=> Fumarate + 1-(5'-Phosphoribosyl)-5-amino-4-imidazolecarboxamide (R04559, EC 4.3.2.2). Catalysed by adenylosuccinate lyase: NIES806_36780.
Step 10: 1-(5'-Phosphoribosyl)-5-amino-4-imidazolecarboxamide => 1-(5'-Phosphoribosyl)-5-formamido-4-imidazolecarboxamide. 10-Formyltetrahydrofolate + 1-(5'-Phosphoribosyl)-5-amino-4-imidazolecarboxamide <=> Tetrahydrofolate + 1-(5'-Phosphoribosyl)-5-formamido-4-imidazolecarboxamide (R04560, EC 2.1.2.3). Catalysed by phosphoribosylaminoimidazolecarboxamide formyltransferase / IMP cyclohydrolase: NIES806_01580.
Step 11: 1-(5'-Phosphoribosyl)-5-formamido-4-imidazolecarboxamide <=> IMP. IMP + H2O <=> 1-(5'-Phosphoribosyl)-5-formamido-4-imidazolecarboxamide (R01127, EC 3.5.4.10). Catalysed by phosphoribosylaminoimidazolecarboxamide formyltransferase / IMP cyclohydrolase: NIES806_01580.

Guanine ribonucleotide biosynthesis, IMP => GDP,GTP (module M00050, complete in this genome)
Step 1: IMP => Xanthosine 5'-phosphate. IMP + NAD+ + H2O <=> Xanthosine 5'-phosphate + NADH + H+ (R01130, EC 1.1.1.205). Catalysed by IMP dehydrogenase: NIES806_08400.
Step 2: Xanthosine 5'-phosphate => GMP. ATP + Xanthosine 5'-phosphate + Ammonia <=> AMP + Diphosphate + GMP (R01230, EC 6.3.5.2). Catalysed by GMP synthase (glutamine-hydrolysing): NIES806_04180. Alternatively: ATP + Xanthosine 5'-phosphate + L-Glutamine + H2O <=> AMP + Diphosphate + GMP + L-Glutamate (R01231, EC 6.3.5.2). Catalysed by GMP synthase (glutamine-hydrolysing): NIES806_04180.
Step 3: GMP <=> GDP. ATP + GMP <=> ADP + GDP (R00332, EC 2.7.4.8). Catalysed by guanylate kinase: NIES806_15290.
Step 4: GDP <=> GTP. ATP + GDP <=> ADP + GTP (R00330, EC 2.7.4.6). Catalysed by nucleoside-diphosphate kinase: NIES806_26530.

Adenine ribonucleotide biosynthesis, IMP => ADP,ATP (module M00049, complete in this genome)
Step 1: IMP => N6-(1,2-Dicarboxyethyl)-AMP. GTP + IMP + L-Aspartate <=> GDP + Orthophosphate + N6-(1,2-Dicarboxyethyl)-AMP (R01135, EC 6.3.4.4). Catalysed by adenylosuccinate synthase: NIES806_05540.
Step 2: N6-(1,2-Dicarboxyethyl)-AMP => AMP. N6-(1,2-Dicarboxyethyl)-AMP <=> Fumarate + AMP (R01083, EC 4.3.2.2). Catalysed by adenylosuccinate lyase: NIES806_36780.
Step 3: AMP <=> ADP. ATP + AMP <=> 2 ADP (R00127, EC 2.7.4.3). Catalysed by adenylate kinase: adk (NIES806_11300), NIES806_19890, NIES806_35350.
Step 4: ADP <=> ATP. ATP + NDP <=> ADP + Nucleoside triphosphate (R00331, EC 2.7.4.6). Catalysed by nucleoside-diphosphate kinase: NIES806_26530.

Adenine ribonucleotide degradation, AMP => Urate (module M00958, partly present)
Step 1: AMP => IMP. Reaction R00181.
Step 2: IMP => Inosine. IMP + H2O <=> Inosine + Orthophosphate (R01126, EC 3.1.3.5). Catalysed by 5'/3'-nucleotidase: NIES806_07720, NIES806_44480.
Step 3: From the substrate of step 1: AMP => Adenosine. AMP + H2O <=> Adenosine + Orthophosphate (R00183, EC 3.1.3.5). Catalysed by 5'/3'-nucleotidase: NIES806_07720, NIES806_44480.
Step 4: Adenosine => Inosine. Adenosine + H2O <=> Inosine + Ammonia (R01560, EC 3.5.4.4). Catalysed by adenosine deaminase: NIES806_07300; purine-nucleoside/S-methyl-5'-thioadenosine phosphorylase / adenosine deaminase: NIES806_04130.
Step 5: Inosine <=> Hypoxanthine. Inosine + Orthophosphate <=> Hypoxanthine + alpha-D-Ribose 1-phosphate (R01863, EC 2.4.2.1). Catalysed by purine-nucleoside/S-methyl-5'-thioadenosine phosphorylase / adenosine deaminase: NIES806_04130.
Step 6: Hypoxanthine => Xanthine. Hypoxanthine + NAD+ + H2O <=> Xanthine + NADH + H+ (R01768, EC 1.17.1.4). Catalysed by xanthine dehydrogenase YagR molybdenum-binding subunit: NIES806_05780; xanthine dehydrogenase YagS FAD-binding subunit: NIES806_05770.
Step 7: Xanthine => Urate. Xanthine + NAD+ + H2O <=> Urate + NADH + H+ (R02103, EC 1.17.1.4). Catalysed by xanthine dehydrogenase YagR molybdenum-binding subunit: NIES806_05780; xanthine dehydrogenase YagS FAD-binding subunit: NIES806_05770.

Guanine ribonucleotide degradation, GMP => Urate (module M00959, partly present)
Step 1: GMP => Guanosine. GMP + H2O <=> Guanosine + Orthophosphate (R01227, EC 3.1.3.5). Catalysed by 5'/3'-nucleotidase: NIES806_07720, NIES806_44480.
Step 2: Guanosine <=> Guanine. Guanosine + Orthophosphate <=> Guanine + alpha-D-Ribose 1-phosphate (R02147, EC 2.4.2.1). Catalysed by purine-nucleoside/S-methyl-5'-thioadenosine phosphorylase / adenosine deaminase: NIES806_04130.
Step 3: Guanine => Xanthine. Reaction R01676.
Step 4: Xanthine => Urate. Reaction R02103 (NIES806_05780, NIES806_05770), as in step 7 of module M00958.

Further reactions
* D-Ribose 5-phosphate => 5-Phospho-alpha-D-ribose 1-diphosphate. ATP + D-Ribose 5-phosphate <=> AMP + 5-Phospho-alpha-D-ribose 1-diphosphate (R01049, EC 2.7.6.1). Catalysed by ribose-phosphate pyrophosphokinase: NIES806_12590, NIES806_22460.
* 1-(5'-Phosphoribosyl)-5-amino-4-imidazolecarboxamide <=> 5-Amino-4-imidazolecarboxyamide. 1-(5'-Phosphoribosyl)-5-amino-4-imidazolecarboxamide + Diphosphate <=> 5-Amino-4-imidazolecarboxyamide + 5-Phospho-alpha-D-ribose 1-diphosphate (R04378, EC 2.4.2.7). Catalysed by adenine phosphoribosyltransferase: NIES806_25590.
* dAMP <=> dADP. ATP + dAMP <=> ADP + dADP (R01547, EC 2.7.4.3). Catalysed by adenylate kinase: adk, NIES806_19890, NIES806_35350.
* dADP <=> dATP. ATP + dADP <=> ADP + dATP (R01137, EC 2.7.4.6). Catalysed by nucleoside-diphosphate kinase: NIES806_26530.
* dAMP <=> Deoxyadenosine. dAMP + H2O <=> Deoxyadenosine + Orthophosphate (R02088, EC 3.1.3.5). Catalysed by 5'/3'-nucleotidase: NIES806_07720, NIES806_44480.
* Deoxyadenosine => Deoxyinosine. Deoxyadenosine + H2O <=> Deoxyinosine + Ammonia (R02556, EC 3.5.4.4). Catalysed by adenosine deaminase: NIES806_07300.
* AMP <=> Adenine. AMP + Diphosphate <=> Adenine + 5-Phospho-alpha-D-ribose 1-diphosphate (R00190, EC 2.4.2.7). Catalysed by adenine phosphoribosyltransferase: NIES806_25590.
* Adenosine <=> Adenine. Adenosine + Orthophosphate <=> Adenine + alpha-D-Ribose 1-phosphate (R01561, EC 2.4.2.1). Catalysed by purine-nucleoside/S-methyl-5'-thioadenosine phosphorylase / adenosine deaminase: NIES806_04130.
* Xanthosine 5'-phosphate => Xanthosine. Xanthosine 5'-phosphate + H2O <=> Xanthosine + Orthophosphate (R02719, EC 3.1.3.5). Catalysed by 5'/3'-nucleotidase: NIES806_07720, NIES806_44480.
* Urea => HCO3- + Ammonia. Urea + 2 H2O <=> HCO3- + 2 Ammonia (R13420, EC 3.5.1.5). Catalysed by urease subunit alpha: NIES806_05160; urease subunit beta: NIES806_05150; urease subunit gamma: NIES806_05120.
* ADP => P1,P4-Bis(5'-adenosyl)tetraphosphate. ADP + ATP <=> Orthophosphate + P1,P4-Bis(5'-adenosyl)tetraphosphate (R00126, EC 2.7.7.53). Catalysed by sulfate adenylyltransferase (ADP) / ATP adenylyltransferase: NIES806_35000.
* dGDP <=> dGTP. ATP + dGDP <=> ADP + dGTP (R01857, EC 2.7.4.6). Catalysed by nucleoside-diphosphate kinase: NIES806_26530.
* dGTP => dGMP. dGTP + H2O <=> dGMP + Diphosphate (R01855, EC 3.6.1.-). Catalysed by XTP/dITP diphosphohydrolase: NIES806_17350.
* dGMP <=> Deoxyguanosine. dGMP + H2O <=> Deoxyguanosine + Orthophosphate (R01968, EC 3.1.3.5). Catalysed by 5'/3'-nucleotidase: NIES806_07720, NIES806_44480.
* dGMP <=> dGDP. ATP + dGMP <=> ADP + dGDP (R02090, EC 2.7.4.8). Catalysed by guanylate kinase: NIES806_15290.
* N6-Succino-2-amino-2'-deoxyadenylate => dZMP. N6-Succino-2-amino-2'-deoxyadenylate <=> dZMP + Fumarate (R12851, EC 4.3.2.2). Catalysed by adenylosuccinate lyase: NIES806_36780.
* dZMP => dZDP. dZMP + ATP <=> dZDP + ADP (R12852, EC 2.7.4.8). Catalysed by guanylate kinase: NIES806_15290.
* dZDP => dZTP. dZDP + ATP <=> dZTP + ADP (R12853, EC 2.7.4.6). Catalysed by nucleoside-diphosphate kinase: NIES806_26530.
* GTP => Guanosine 3'-diphosphate 5'-triphosphate. ATP + GTP <=> AMP + Guanosine 3'-diphosphate 5'-triphosphate (R00429, EC 2.7.6.5). Catalysed by GTP diphosphokinase / guanosine-3',5'-bis(diphosphate) 3'-diphosphatase: NIES806_34980.
* Guanosine 3'-diphosphate 5'-triphosphate <=> Guanosine 3',5'-bis(diphosphate). Guanosine 3'-diphosphate 5'-triphosphate + H2O <=> Guanosine 3',5'-bis(diphosphate) + Orthophosphate (R03409, EC 3.6.1.11, 3.6.1.40). Catalysed by exopolyphosphatase / guanosine-5'-triphosphate,3'-diphosphate pyrophosphatase: NIES806_01840.
* Guanosine 3',5'-bis(diphosphate) <=> GDP. Guanosine 3',5'-bis(diphosphate) + H2O <=> GDP + Diphosphate (R00336, EC 3.1.7.2). Catalysed by GTP diphosphokinase / guanosine-3',5'-bis(diphosphate) 3'-diphosphatase: NIES806_34980.
* IDP <=> ITP. ATP + IDP <=> ADP + ITP (R00722, EC 2.7.4.6). Catalysed by nucleoside-diphosphate kinase: NIES806_26530.
* ITP => IMP. ITP + H2O <=> IMP + Diphosphate (R00720, EC 3.6.1.66). Catalysed by XTP/dITP diphosphohydrolase: NIES806_17350.
* ADP-ribose => D-Ribose 5-phosphate. ADP-ribose + H2O <=> AMP + D-Ribose 5-phosphate (R01054, EC 3.6.1.13, 3.6.1.-). Catalysed by ADP-ribose diphosphatase: NIES806_36550.
* XTP => Xanthosine 5'-phosphate. XTP + H2O <=> Xanthosine 5'-phosphate + Diphosphate (R02720, EC 3.6.1.66). Catalysed by XTP/dITP diphosphohydrolase: NIES806_17350.
* dIDP <=> dITP. ATP + dIDP <=> ADP + dITP (R03530, EC 2.7.4.6). Catalysed by nucleoside-diphosphate kinase: NIES806_26530.
* dITP => 2'-Deoxyinosine 5'-phosphate. dITP + H2O <=> 2'-Deoxyinosine 5'-phosphate + Diphosphate (R03531, EC 3.6.1.66). Catalysed by XTP/dITP diphosphohydrolase: NIES806_17350.
* 3'-AMP => Adenosine. 3'-AMP + H2O <=> Adenosine + Orthophosphate (R01562, EC 3.1.3.6). Catalysed by 5'/3'-nucleotidase: NIES806_07720, NIES806_44480.
* Guanosine 3'-phosphate => Guanosine. Guanosine 3'-phosphate + H2O <=> Guanosine + Orthophosphate (R02148, EC 3.1.3.6). Catalysed by 5'/3'-nucleotidase: NIES806_07720, NIES806_44480.
* Sulfate => Adenylyl sulfate. ATP + Sulfate <=> Diphosphate + Adenylyl sulfate (R00529, EC 2.7.7.4). Catalysed by sulfate adenylyltransferase: NIES806_30330.
* Adenylyl sulfate => P1,P4-Bis(5'-adenosyl)tetraphosphate. Adenylyl sulfate + ATP <=> Sulfate + P1,P4-Bis(5'-adenosyl)tetraphosphate (R01618, EC 2.7.7.53). Catalysed by sulfate adenylyltransferase (ADP) / ATP adenylyltransferase: NIES806_35000.

Modules complete in this genome
* De novo purine biosynthesis, PRPP + glutamine => IMP (M00048)
* Adenine ribonucleotide biosynthesis, IMP => ADP,ATP (M00049)
* Guanine ribonucleotide biosynthesis, IMP => GDP,GTP (M00050)
* PRPP biosynthesis, ribose-5P => PRPP (M00005)
